L-methionine biosynthesis via salvage pathway in Croceicoccus naphthovorans

Class: Amino-acid biosynthesis. Proteins placed by automatic annotation (unreviewed entries).

Sub-pathway: S-methyl-5-thio-alpha-D-ribose 1-phosphate from S-methyl-5'-thioadenosine (phosphorylase route)
Step 1 of 1: S-methyl-5'-thioadenosine phosphorylase (EC 2.4.2.28). Genes: mtnP (AB433_01495, A0A0G3XE79)
  S-methyl-5'-thioadenosine + phosphate = 5-(methylsulfanyl)-alpha-D-ribose 1-phosphate + adenine [RHEA:11852]
